superpathway of pyrimidine deoxyribonucleotides de novo biosynthesis (E. coli)

Organism: Miscanthus sinensis
Source: MsinensisCyc enzyme list, placed on PMN pathways by enzyme name (computationally predicted pathway/genome database)

Identifier: PWY0-166
Pathway class: Pyrimidine Deoxyribonucleotide De Novo Biosynthesis
Sub-pathways: pyrimidine deoxyribonucleotides de novo biosynthesis II; pyrimidine deoxyribonucleotides de novo biosynthesis I
Evidence in the reference record: experimental

Summary (from the reference record of this pathway):
General background: The de novo biosynthesis of pyrimidine deoxyribonucleotides concerns the conversion and interconversion of the pyrimidine ribonucleotides, i.e. UDP and CDP (compare pyrimidine ribonucleotides interconversion) to their various deoxy derivatives. Pyrimidine deoxyribonucleotides are building stones of the DNA and are involved in many other cellular processes considered of vital importance for plant growth and development [PMID 16669783] [PMID 14977572]. About the pathway: Many of the enzymes involved in this pathway have not yet been characterized in Arabidopsis thaliana or in other plants in general. Insofar the pathway as a whole is not fully supported by the scientific literature. Some of the enzymes such as nucleoside-diphosphate kinases (NDK's) contributing to the depicted pathway may overlap functionally with other similar pathways. The AtNDK-2 participating in the modification of pyrimidine and purine nucleotides [PMID 12506203] [PMID 15465053] has been identified and characterized in Arabidopsis thaliana, however, the full biochemical scope in terms of suitable substrates and involvement in other biosyntheses still awaits further research. It has already been shown that NDK's influence phytochrome mediated growth and developmental processes [PMID 15561724], interact with mitogen-activated protein kinases (MAPKs) to mitigate environmental stress caused by reactive oxygen species (ROS) [PMID 12506203] and are involved in auxin-regulated processes [PMID 15927941]. The bi-functional dihydrofolat reductase (DHFR)/thymidylate synthase (TS) involved in the interconversion of dUMP and dTMP pyrimidines has been identified in Arabidopsis however its biochemically characterization remains to be carried out [PMID 8374616]. One of the enzymes committed to catalyze the first steps in this pathway, the interconversion of pyrimidines such as UDP and CDP to their deoxygenated form, i.e. ribonucleotide reductase (RNR - EC 1.17.4.1) has been found to form a heterodimer consisting of two R1 (large subunit) and two R2 (small subunit) components. The large subunit of RNR is encoded by a single gene in Arabidopsis [PMID 7821432] whereas the small subunit of RNR is encoded by a small gene family of three genes [PMID 16399800]. Both subunits have been isolated and characterized [PMID 17346262] and their molecular function to express ribonucleotide reductase activity demonstrated as a protein complex [PMID 10542051].

Reactions in order:
[pyrimidine deoxyribonucleotides de novo biosynthesis II]
1. formate + CTP + H+ => dCTP + CO2 + H2O (EC 1.1.98.6; RXN0-723)
   no enzyme is linked to this step in the database
2. H+ + H2O + dCTP => ammonium + dUTP (EC 3.5.4.13; DCTP-DEAM-RXN)
   no enzyme is linked to this step in the database
3. formate + UTP + H+ => dUTP + CO2 + H2O (EC 1.1.98.6; RXN0-724)
   no enzyme is linked to this step in the database
4. dUTP + H2O => H+ + dUMP + diphosphate (EC 3.6.1.23, 3.6.1.9; DUTP-PYROP-RXN)
   enzyme: dUTP diphosphatase, encoded by Misin02G125100, Misin01G130300
   follows step 2
5. a 5,10-methylenetetrahydrofolate + dUMP => dTMP + a 7,8-dihydrofolate (EC 2.1.1.45; THYMIDYLATESYN-RXN)
   enzyme: thymidylate synthase, encoded by Misin15G010400, Misin10G091200, Misin14G021500, Misin09G122300
6. ATP + dTMP => ADP + dTDP (EC 2.7.4.12, 2.7.4.13, 2.7.4.9; DTMPKI-RXN)
   enzyme: dTMP kinase, encoded by Misin05G146600, Misin04G374500, Misin03G361700, Misin17G068000
7. ATP + dTDP => ADP + dTTP (EC 2.7.4.6; DTDPKIN-RXN)
   no enzyme is linked to this step in the database
8. CDP + a reduced NrdH glutaredoxin-like protein => dCDP + an oxidized NrdH glutaredoxin-like protein + H2O (EC 1.17.4.1; RIBONUCLEOSIDE-DIP-REDUCTII-RXN)
   no enzyme is linked to this step in the database
   follows step 12
9. UDP + a reduced NrdH glutaredoxin-like protein => dUDP + an oxidized NrdH glutaredoxin-like protein + H2O (EC 1.17.4.1; RXN0-722)
   no enzyme is linked to this step in the database
[pyrimidine deoxyribonucleotides de novo biosynthesis I]
10. UDP + a reduced thioredoxin => dUDP + an oxidized thioredoxin + H2O (EC 1.17.4.1; UDPREDUCT-RXN)
   enzyme: ribonucleoside-diphosphate reductase, encoded by Misin07G531300, Misin08G315700, Misin15G083300, Misin19G110500, Misin04G346800, Misin19G057200, Misin09G025000, Misin09G079500, Misin18G119200, Misin18G082400
11. ATP + dUDP => ADP + dUTP (EC 2.7.4.6; DUDPKIN-RXN)
   no enzyme is linked to this step in the database
12. H2O + CTP => H+ + phosphate + CDP (EC 3.6.1.15; RXN-12195)
   no enzyme is linked to this step in the database
13. CDP + a reduced thioredoxin => dCDP + an oxidized thioredoxin + H2O (EC 1.17.4.1; CDPREDUCT-RXN)
   enzyme: ribonucleoside-diphosphate reductase, encoded by Misin07G531300, Misin08G315700, Misin15G083300, Misin19G110500, Misin04G346800, Misin19G057200, Misin09G025000, Misin09G079500, Misin18G119200, Misin18G082400
14. ATP + dCDP => ADP + dCTP (EC 2.7.4.6; DCDPKIN-RXN)
   no enzyme is linked to this step in the database

Genes (20): Misin02G125100, Misin01G130300, Misin15G010400, Misin10G091200, Misin14G021500, Misin09G122300, Misin05G146600, Misin04G374500, Misin03G361700, Misin17G068000, Misin07G531300, Misin08G315700, Misin15G083300, Misin19G110500, Misin04G346800, Misin19G057200, Misin09G025000, Misin09G079500, Misin18G119200, Misin18G082400
